L-histidine biosynthesis in Pseudidiomarina gelatinasegens

Class: Amino-acid biosynthesis. Proteins placed by automatic annotation (unreviewed entries).

Sub-pathway: L-histidine from 5-phospho-alpha-D-ribose 1-diphosphate
Step 1 of 9: ATP phosphoribosyltransferase (EC 2.4.2.17). Genes: hisG (EGC76_00085, A0A443Z6Y0)
  1-(5-phospho-beta-D-ribosyl)-ATP + diphosphate = 5-phospho-alpha-D-ribose 1-diphosphate + ATP [RHEA:18473]
Step 3 of 9: phosphoribosyl-AMP cyclohydrolase (EC 3.5.4.19); phosphoribosyl-ATP diphosphatase (EC 3.6.1.31). Genes: hisI (EGC76_00120, A0A443Z6W7)
  1-(5-phospho-beta-D-ribosyl)-5'-AMP + H2O = 1-(5-phospho-beta-D-ribosyl)-5-[(5-phospho-beta-D-ribosylamino)methylideneamino]imidazole-4-carboxamide [RHEA:20049]
  1-(5-phospho-beta-D-ribosyl)-ATP + H2O = 1-(5-phospho-beta-D-ribosyl)-5'-AMP + diphosphate + H(+) [RHEA:22828]
Step 4 of 9: 1-(5-phosphoribosyl)-5-[(5-phosphoribosylamino)methylideneamino]imidazole-4-carboxamide isomerase (EC 5.3.1.16). Genes: hisA (EGC76_00110, A0A443Z729)
  1-(5-phospho-beta-D-ribosyl)-5-[(5-phospho-beta-D-ribosylamino)methylideneamino]imidazole-4-carboxamide = 5-[(5-phospho-1-deoxy-D-ribulos-1-ylimino)methylamino]-1-(5-phospho-beta-D-ribosyl)imidazole-4-carboxamide [RHEA:15469]
Step 5 of 9: imidazole glycerol-phosphate synthase (EC 4.3.2.10). Genes: hisF (EGC76_00115, A0A443Z6W5)
  5-[(5-phospho-1-deoxy-D-ribulos-1-ylimino)methylamino]-1-(5-phospho-beta-D-ribosyl)imidazole-4-carboxamide + L-glutamine = D-erythro-1-(imidazol-4-yl)glycerol 3-phosphate + 5-amino-1-(5-phospho-beta-D-ribosyl)imidazole-4-carboxamide + L-glutamate + H(+) [RHEA:24793]
Step 5 of 9: imidazole glycerol-phosphate synthase (EC 4.3.2.10); glutaminase (EC 3.5.1.2). Genes: hisH (EGC76_00105, A0A443Z6Z5)
  5-[(5-phospho-1-deoxy-D-ribulos-1-ylimino)methylamino]-1-(5-phospho-beta-D-ribosyl)imidazole-4-carboxamide + L-glutamine = D-erythro-1-(imidazol-4-yl)glycerol 3-phosphate + 5-amino-1-(5-phospho-beta-D-ribosyl)imidazole-4-carboxamide + L-glutamate + H(+) [RHEA:24793]
  L-glutamine + H2O = L-glutamate + NH4(+) [RHEA:15889]
Step 6 of 9: imidazoleglycerol-phosphate dehydratase (EC 4.2.1.19); histidinol-phosphatase (EC 3.1.3.15). Genes: hisB (EGC76_00100, A0A443Z734)
  D-erythro-1-(imidazol-4-yl)glycerol 3-phosphate = 3-(imidazol-4-yl)-2-oxopropyl phosphate + H2O [RHEA:11040]
  L-histidinol phosphate + H2O = L-histidinol + phosphate [RHEA:14465]
Step 7 of 9: histidinol-phosphate transaminase (EC 2.6.1.9). Genes: hisC (EGC76_02505, A0A443Z5Q9), hisC (EGC76_00095, A0A443Z6W8)
  L-histidinol phosphate + 2-oxoglutarate = 3-(imidazol-4-yl)-2-oxopropyl phosphate + L-glutamate [RHEA:23744]
Step 9 of 9: histidinol dehydrogenase (EC 1.1.1.23). Genes: hisD (EGC76_00090, A0A443Z6W9)
  L-histidinol + 2 NAD(+) + H2O = L-histidine + 2 NADH + 3 H(+) [RHEA:20641]
